Organism: Larkinella knui. Proteins placed by automatic annotation (unreviewed entries).

Sub-pathway: prephenate from chorismate
Step 1 of 1: chorismate mutase (EC 5.4.99.5); prephenate dehydratase (EC 4.2.1.51). Genes: pheA (EHT87_01300, A0A3P1CUE5)
  chorismate = prephenate [RHEA:13897]
  prephenate + H(+) = 3-phenylpyruvate + CO2 + H2O [RHEA:21648]

Pathway: prephenate biosynthesis (metabolic intermediate biosynthesis) in Larkinella knui.
